# NOD-like receptor signaling pathway - Ficedula albicollis (collared flycatcher)
KEGG pathway fab04621
Organism: Ficedula albicollis (collared flycatcher) (Eukaryotes > Animals > Birds > Passeriformes)
The steps and any description are KEGG's general ones. This genome's genes are matched to them by orthology.
Class: Organismal Systems > Immune system

Specific families of pattern recognition receptors are responsible for detecting various pathogens and generating innate immune responses. The intracellular NOD-like receptor (NLR) family contains more than 20 members in mammals and plays a pivotal role in the recognition of intracellular ligands. NOD1 and NOD2, two prototypic NLRs, sense the cytosolic presence of the bacterial peptidoglycan fragments that escaped from endosomal compartments, driving the activation of NF-{kappa}B and MAPK, cytokine production and apoptosis. On the other hand, a different set of NLRs induces caspase-1 activation through the assembly of multiprotein complexes called inflammasomes. The activated of caspase-1 regulates maturation of the pro-inflammatory cytokines IL-1B, IL-18 and drives pyroptosis.

[Interactions and regulation (reference wiring, genes placed by orthology)]
  SUGT1 activates NOD1.
  NOD1 activates ATG16L1 and RIPK2/101810818 [RIPK2].
  ATG16L1 binds ATG5.
  ATG16L1 activates GABARAPL1 group (GABARAPL1, GABARAPL2, MAP1LC3C, MAP1LC3A, MAP1LC3B).
  ATG5 activates GABARAPL1 group.
  RIPK2/101810818 [RIPK2] activates 101821038 [IKBKG].
  101821038 [IKBKG] binds CHUK/IKBKB.
  CHUK/IKBKB phosphorylates NFKBIA.
  NFKBIA dissociates from NFKB1.
  NFKB1 activates IL1B, IL18, IL6, 101807822 [IL8]/101808020 [IL8]/101808210 [IL8] and CAMP.
  RIPK2/101810818 [RIPK2] activates TAB1/TAB2/TAB3 and TRAF3.
  TRAF3 activates IKBKE.
  IKBKE binds TBK1 and TANK.
  IKBKE activates IRF7 by phosphorylation.
  IRF7 activates IFNW1/101815751 [IFNA].
  TAB1/TAB2/TAB3 binds MAP3K7.
  MAP3K7 activates CHUK/IKBKB, MAPK1, MAPK10/MAPK8/MAPK9 and MAPK12 group (MAPK12, MAPK11, MAPK13, MAPK14) by phosphorylation.
  MAPK1 activates JUN by phosphorylation.
  JUN activates IL1B, IL18, IL6, 101807822 [IL8]/101808020 [IL8]/101808210 [IL8] and CAMP.
  MAPK12 group activates JUN by phosphorylation.
  MAPK10/MAPK8/MAPK9 activates JUN by phosphorylation.
  RNF31 activates RIPK2/101810818 [RIPK2] by ubiquitination.
  XIAP activates RIPK2/101810818 [RIPK2] by ubiquitination.
  BIRC2 activates RIPK2/101810818 [RIPK2] by ubiquitination.
  CARD9 activates RIPK2/101810818 [RIPK2].
  TRAF2/TRAF5/TRAF6 activates RIPK2/101810818 [RIPK2].
  TNFAIP3 activates RIPK2/101810818 [RIPK2].
  NLRX1 inhibits MAVS.
  MAVS activates TRAF3.
  Calcium cation activates CASR/GPRC6A.
  CASR/GPRC6A activates PLCB2/PLCB4/PLCB1.
  PLCB2/PLCB4/PLCB1 activates D-myo-Inositol 1,4,5-trisphosphate.
  D-myo-Inositol 1,4,5-trisphosphate activates ITPR1/ITPR2/ITPR3.
  ITPR1/ITPR2/ITPR3 activates Calcium cation.
  RNASEL activates DHX33.
  DHX33 binds MAVS.
  MAVS binds MFN1/MFN2.
  101814031 [CASP8]/101815602 [CASP8] binds FADD.
  TLR4 activates TICAM1 and MYD88.
  TICAM1 activates IRF7.
  MYD88 activates IRAK4.
  IRAK4 binds TRAF6.
  IRAK4 activates 101821038 [IKBKG].
  NFKBIA activates NFKB1 by dissociation.
  TRAF6 binds 101821038 [IKBKG].
  IFNW1/101815751 [IFNA] activates IFNAR1/IFNAR2.
  IFNAR1/IFNAR2 activates JAK1.
  JAK1 activates STAT1/101821433 [STAT2].
  NAMPT activates CYBB.
  CYBB binds 101819099 [CYBA].
  L-Homocysteine activates CYBB.
  RIPK1 activates DNM1L.
  SUGT1 binds HSP90AB1/HSP90AA1.
  101819678 [NLRP12] inhibits NFKB1.
  RHOA activates PKN2.
  STING1 activates TBK1.
  TBK1 activates IRF7 and NFKB1.
  NFKB1 activates IFNW1/101815751 [IFNA].

[Genes]
  NOD1 (101805718): nucleotide binding oligomerization domain containing 1 [K08727]
  101810818: receptor-interacting serine/threonine-protein kinase 2-like [K08846; EC 2.7.11.1]
  RIPK2 (101819872): receptor interacting serine/threonine kinase 2 [K08846; EC 2.7.11.1]
  101821038: uncharacterized LOC101821038 [K07210]
  CHUK (101812706): conserved helix-loop-helix ubiquitous kinase [K04467; EC 2.7.11.10]
  IKBKB (101809821): inhibitor of nuclear factor kappa B kinase subunit beta [K07209; EC 2.7.11.10]
  NFKBIA (101816754): NFKB inhibitor alpha [K04734]
  NFKB1 (101815528): nuclear factor kappa B subunit 1 [K02580]
  IL1B (101819115): interleukin-1 beta [K04519]
  IL18 (101819906): interleukin-18 [K05482]
  IL6 (101806545): interleukin 6 [K05405]
  101807822: interleukin-8-like [K10030]
  101808020: interleukin-8-like [K10030]
  101808210: interleukin-8-like [K10030]
  CAMP (107604613): cathelicidin antimicrobial peptide [K13916]
  MAP3K7 (101814532): mitogen-activated protein kinase kinase kinase 7 [K04427; EC 2.7.11.25]
  TAB1 (101806997): TGF-beta activated kinase 1 (MAP3K7) binding protein 1 [K04403]
  TAB2 (101808905): TGF-beta activated kinase 1/MAP3K7 binding protein 2 [K04404]
  TAB3 (101818348): TGF-beta activated kinase 1/MAP3K7 binding protein 3 [K12793]
  MAPK1 (101815088): mitogen-activated protein kinase 1 [K04371; EC 2.7.11.24]
  MAPK10 (101809052): mitogen-activated protein kinase 10 [K04440; EC 2.7.11.24]
  MAPK8 (101817339): mitogen-activated protein kinase 8 [K04440; EC 2.7.11.24]
  MAPK9 (101819306): mitogen-activated protein kinase 9 [K04440; EC 2.7.11.24]
  MAPK12 (101807358): mitogen-activated protein kinase 12 [K04441; EC 2.7.11.24]
  MAPK11 (101814783): mitogen-activated protein kinase 11 [K04441; EC 2.7.11.24]
  MAPK13 (101817434): mitogen-activated protein kinase 13 [K04441; EC 2.7.11.24]
  MAPK14 (101819980): mitogen-activated protein kinase 14 [K04441; EC 2.7.11.24]
  JUN (101816255): Jun proto-oncogene, AP-1 transcription factor subunit [K04448]
  ATG16L1 (101809920): autophagy related 16 like 1 [K17890]
  ATG5 (101820801): autophagy related 5 [K08339]
  GABARAPL1 (101806792): GABA type A receptor associated protein like 1 [K08341]
  GABARAPL2 (101814814): GABA type A receptor associated protein like 2 [K08341]
  MAP1LC3C (101809903): microtubule associated protein 1 light chain 3 gamma [K10435]
  MAP1LC3A (101814765): microtubule associated protein 1 light chain 3 alpha [K10435]
  MAP1LC3B (101816774): microtubule associated protein 1 light chain 3 beta [K10435]
  SUGT1 (101821497): SGT1 homolog, MIS12 kinetochore complex assembly cochaperone [K12795]
  RNF31 (101821219): ring finger protein 31 [K11974; EC 2.3.2.31]
  XIAP (101819741): X-linked inhibitor of apoptosis [K04725; EC 2.3.2.27]
  ERBIN (101818682): erbb2 interacting protein [K12796]
  BIRC2 (101821374): baculoviral IAP repeat containing 2 [K16060]
  TRAF2 (101807272): TNF receptor associated factor 2 [K03173; EC 2.3.2.27]
  TRAF5 (101821791): TNF receptor associated factor 5 [K09849]
  TRAF6 (101817601): TNF receptor associated factor 6 [K03175; EC 2.3.2.27]
  CARD9 (101815228): caspase recruitment domain family member 9 [K12794]
  TNFAIP3 (101817397): TNF alpha induced protein 3 [K11859; EC 3.4.19.12]
  MAVS (101816643): mitochondrial antiviral signaling protein [K12648]
  TRAF3 (101807381): TNF receptor associated factor 3 [K03174]
  TBK1 (101809300): TANK binding kinase 1 [K05410; EC 2.7.11.10]
  IKBKE (101814828): inhibitor of nuclear factor kappa B kinase subunit epsilon [K07211; EC 2.7.11.10]
  TANK (101812044): TRAF family member associated NFKB activator [K12650]
  IRF7 (101807197): interferon regulatory factor 7 [K09447]
  IFNW1 (101811547): interferon omega-1 [K05414]
  101815751: interferon-like [K05414, K05415]
  NLRX1 (101815236): NLR family member X1 [K12653]
  ANTXRL (101816756): anthrax toxin receptor-like [K20909]
  ANTXR1 (101819707): anthrax toxin receptor 1 [K20909]
  BCL2 (101818228): BCL2, apoptosis regulator [K02161]
  BCL2L1 (101814183): BCL2 like 1 [K04570]
  CTSB (101815778): cathepsin B [K01363; EC 3.4.22.1]
  PANX1 (101816027): pannexin 1 [K03443]
  TRPM2 (101813560): transient receptor potential cation channel subfamily M member 2 [K04977; EC 3.6.1.13]
  TRPM7 (101813566): transient receptor potential cation channel subfamily M member 7 [K04982; EC 2.7.11.1]
  TRPV2 (101821682): transient receptor potential cation channel subfamily V member 2 [K04971]
  CASR (101816726): calcium sensing receptor [K04612]
  GPRC6A (101811760): G protein-coupled receptor class C group 6 member A [K04622]
  PLCB2 (101806047): phospholipase C beta 2 [K05858; EC 3.1.4.11]
  PLCB4 (101812094): phospholipase C beta 4 [K05858; EC 3.1.4.11]
  PLCB1 (101816169): phospholipase C beta 1 [K05858; EC 3.1.4.11]
  ITPR1 (101816592): inositol 1,4,5-trisphosphate receptor type 1 [K04958]
  ITPR2 (101811180): inositol 1,4,5-trisphosphate receptor type 2 [K04959]
  ITPR3 (101809694): inositol 1,4,5-trisphosphate receptor type 3 [K04960]
  VDAC1 (101813252): voltage dependent anion channel 1 [K05862]
  VDAC2 (101810113): voltage dependent anion channel 2 [K15040]
  VDAC3 (101819191): voltage dependent anion channel 3 [K15041]
  MCU (101811915): mitochondrial calcium uniporter [K20858]
  RNASEL (101812172): ribonuclease L [K01165]
  DHX33 (101814181): DEAH-box helicase 33 [K17820; EC 5.6.2.6]
  MFN1 (101813563): mitofusin 1 [K21356; EC 3.6.5.-]
  MFN2 (101815947): mitofusin 2 [K06030; EC 3.6.5.-]
  RIPK1 (101806351): receptor interacting serine/threonine kinase 1 [K02861; EC 2.7.11.1]
  DNM1L (101821576): dynamin 1 like [K17065; EC 3.6.5.5]
  NAMPT (101808963): nicotinamide phosphoribosyltransferase [K03462; EC 2.4.2.12]
  CYBB (101813268): cytochrome b-245 heavy chain [K21421; EC 1.-.-.-]
  101819099: cytochrome b-245 light chain [K08009]
  TXN2 (101813878): thioredoxin 2 [K03671]
  101821036: thioredoxin [K03671]
  NEK7 (101817284): NIMA related kinase 7 [K20876; EC 2.7.11.34]
  BRCC3 (101808413): BRCA1/BRCA2-containing complex subunit 3 [K11864; EC 3.4.19.-]
  HSP90AB1 (101814465): heat shock protein 90 alpha family class B member 1 [K04079]
  HSP90AA1 (101820609): heat shock protein 90 alpha family class A member 1 [K04079]
  PSTPIP1 (101805745): proline-serine-threonine phosphatase interacting protein 1 [K12804]
  101814031: caspase-8-like [K04398; EC 3.4.22.61]
  101815602: caspase-8-like [K04398; EC 3.4.22.61]
  FADD (101806236): Fas associated via death domain [K02373]
  101819678: NACHT, LRR and PYD domains-containing protein 12-like [K20865]
  PRKCD (101806370): protein kinase C delta [K06068; EC 2.7.11.13]
  TP53BP1 (101809343): tumor protein p53 binding protein 1 [K20915]
  RHOA (101806310): ras homolog family member A [K04513]
  PKN2 (101816126): protein kinase N2 [K23691; EC 2.7.11.13]
  YWHAE (101807403): tyrosine 3-monooxygenase/tryptophan 5-monooxygenase activation protein epsilon [K06630]
  IFNAR1 (101814442): interferon alpha and beta receptor subunit 1 [K05130]
  IFNAR2 (101814062): interferon alpha and beta receptor subunit 2 [K05131]
  JAK1 (101805872): Janus kinase 1 [K11217; EC 2.7.10.2]
  STAT1 (101811260): signal transducer and activator of transcription 1 [K11220]
  101821433: nascent polypeptide-associated complex subunit alpha, muscle-specific form-like [K11221]
  TLR4 (101813378): toll like receptor 4 [K10160]
  TICAM1 (101819322): toll like receptor adaptor molecule 1 [K05842]
  MYD88 (101805645): myeloid differentiation primary response 88 [K04729]
  IRAK4 (101816877): interleukin-1 receptor-associated kinase 4 [K04733; EC 2.7.11.1]
  STING1 (101815614): transmembrane protein 173 [K12654]
  101814600: gallinacin-2 [K21100]

[Compounds on the reference map, across all species]
ATP; Calcium cation; L-Homocysteine; Potassium cation; Nitric oxide; D-myo-Inositol 1,4,5-trisphosphate

[Related pathways]
  MAPK signaling pathway; Autophagy - animal; Toll-like receptor signaling pathway
